Xylan degradation in Cystobacter fuscus DSM 2262

Class: Glycan degradation. Proteins placed by automatic annotation (unreviewed entries).

Other members. Genes: D187_001886 (S9QGF2)
